Protein export - Prodigiosinella confusarubida ATCC 39006
KEGG pathway sera03060
Organism: Prodigiosinella confusarubida ATCC 39006 (Prokaryotes > Bacteria > Enterobacteria > Prodigiosinella)
Projected from a reference pathway through KEGG orthologs, so not all of it need apply to this organism.
Class: Genetic Information Processing > Folding, sorting and degradation

The protein export is the active transport of proteins from the cytoplasm to the exterior of the cell, or to the periplasmic compartment in Gram-negative bacteria. The sec dependent pathway is the general protein export system that transports newly synthesized proteins into or across the cell membrane. The translocation channel is formed from a conserved trimeric membrane protein complex, called the Sec61/SecY complex. The twin-arginine translocation (Tat) pathway is another protein transport system that transports folded proteins in bacteria, archaea, and chloroplasts. Many Tat systems comprise three functionally different membrane proteins, TatA, TatB, and TatC, but TatA and TatE seem to have overlapping functions, with TatA having by far the more important role.

## Genes
  Ser39006_004810: preprotein translocase subunit SecY [K03076]
  Ser39006_002380: preprotein translocase subunit SecE [K03073]
  Ser39006_022100: preprotein translocase subunit SecG [K03075]
  secD (Ser39006_019095): protein translocase subunit SecD [K03072]
  secF (Ser39006_019090): protein translocase subunit SecF [K03074]
  Ser39006_019100: preprotein translocase subunit YajC [K03210]
  Ser39006_002915: membrane protein insertase YidC [K03217]
  Ser39006_006210: preprotein translocase subunit SecA [K03070; EC 7.4.2.8]
  Ser39006_001880: protein-export chaperone SecB [K03071]
  Ser39006_006205: secA regulator SecM [K13301]
  Ser39006_008360: signal recognition particle protein [K03106; EC 3.6.5.4]
  ffs (Ser39006_018880): signal recognition particle sRNA small type [K01983]
  Ser39006_003275: signal recognition particle-docking protein FtsY [K03110]
  Ser39006_001255: hypothetical protein [K01551; EC 7.3.2.7, 7.3.-.-]
  arsA (Ser39006_008010): arsenical pump-driving ATPase [K01551; EC 7.3.2.7, 7.3.-.-]
  Ser39006_001010: twin-arginine translocase TatA/TatE family subunit [K03116]
  Ser39006_001005: twin-arginine translocase subunit TatB [K03117]
  tatC (Ser39006_001000): twin-arginine translocase subunit TatC [K03118]
  Ser39006_018410: twin-arginine translocase subunit TatA [K03425]
  Ser39006_008875: signal peptidase I [K03100; EC 3.4.21.89]
  lspA (Ser39006_005885): lipoprotein signal peptidase [K03101; EC 3.4.23.36]
